Organism: Homo sapiens

Components:
1. SPINT2 (Kunitz-type protease inhibitor 2, UniProt O43291)
2. SLC35F5 (Solute carrier family 35 member F5, UniProt Q8WV83)
3. NUS1 (Dehydrodolichyl diphosphate synthase complex subunit NUS1, UniProt Q96E22)
4. ABCA3 (Phospholipid-transporting ATPase ABCA3, UniProt Q99758)

hu.MAP: huMAP3_05569.1
Evidence: machine learning method evidence used in automatic assertion (ECO:0008004)

Complex: Predicted complex ABCA3-NUS1-SLC35F5-SPINT2
Complex Portal accession: CPX-12929